phaeogem Schizocladia ischiensis: 11-oxyandrogens biosynthesis
Organism: Schizocladia ischiensis
3 reactions and 1 gene.

- 3-β-hydroxyandrost-5-en-17-one + NADPH + H+ => androstenediol + NADP+ in the cytosol. Androst-5-ene-3beta,17beta-diol:NADP+ oxidoreductase, encoded by S_ischiensis_contig48_13776_1.
- NADPH + 11-oxoandrostenedione + H+ => 11-oxotestosterone + NADP+ in the cytosol. RXN-21984, encoded by S_ischiensis_contig48_13776_1.
- 11-oxo-5α-androstanedione + NADPH + H+ => 11-oxodihydrotestosterone + NADP+ in the cytosol. RXN-22006, encoded by S_ischiensis_contig48_13776_1.